Organism: Capsella grandiflora
Source: CgrandifloraCyc enzyme list, placed on PMN pathways by enzyme name (computationally predicted pathway/genome database)

Steps:
1. glycerone phosphate + NAD(P)H + H+ => sn-glycerol 3-phosphate + NAD(P)+ (EC 1.1.1.94)
   no enzyme is linked to this step in the database
2. an acyl-CoA + sn-glycerol 3-phosphate => a 2-lysophosphatidate + coenzyme A (EC 2.3.1.15)
   enzyme: acyl-CoA:sn-glycerol-3-phosphate 1-O-acyltransferase, encoded by Cagra.1968s0023, Cagra.1968s0101, Cagra.0090s0027, Cagra.1671s0280, Cagra.1655s0027, Cagra.1655s0038, Cagra.3957s0001, Cagra.1261s0029, Cagra.15555s0001, Cagra.2519s0033, Cagra.2117s0053, Cagra.0334s0034
3. an acyl-CoA + a 2-lysophosphatidate => a phosphatidate + coenzyme A (EC 2.3.1.51)
   enzyme: acyl-CoA:1-acyl-sn-glycerol-3-phosphate 2-O-acyltransferase, encoded by Cagra.0402s0027, Cagra.0210s0002, Cagra.2093s0016, Cagra.0062s0005, Cagra.0380s0069, Cagra.1226s0081, Cagra.1681s0057
4. CTP + a phosphatidate + H+ => a CDP-diacylglycerol + diphosphate (EC 2.7.7.41)
   enzyme: CTP:phosphatidate cytidyltransferase, encoded by Cagra.6011s0008, Cagra.1659s0006, Cagra.0239s0068, Cagra.0077s0005, Cagra.1696s0020, Cagra.4739s0016
5. a CDP-diacylglycerol + sn-glycerol 3-phosphate => CMP + a phosphatidylglycerophosphate + H+ (EC 2.7.8.5)
   enzyme: phosphatidylglycerophosphate synthase, encoded by Cagra.1742s0016, Cagra.0716s0044
6. a phosphatidylglycerophosphate + H2O => a phosphatidylglycerol + phosphate (EC 3.1.3.27)
   enzyme: phosphatidylglycerophosphatase, encoded by Cagra.21079s0005

Genes (28): Cagra.1968s0023, Cagra.1968s0101, Cagra.0090s0027, Cagra.1671s0280, Cagra.1655s0027, Cagra.1655s0038, Cagra.3957s0001, Cagra.1261s0029, Cagra.15555s0001, Cagra.2519s0033, Cagra.2117s0053, Cagra.0334s0034, Cagra.0402s0027, Cagra.0210s0002, Cagra.2093s0016, Cagra.0062s0005, Cagra.0380s0069, Cagra.1226s0081, Cagra.1681s0057, Cagra.6011s0008, Cagra.1659s0006, Cagra.0239s0068, Cagra.0077s0005, Cagra.1696s0020, Cagra.4739s0016, Cagra.1742s0016, Cagra.0716s0044, Cagra.21079s0005

This is the pathway phosphatidylglycerol biosynthesis II (non-plastidic)

Identifier: PWY4FS-8
Pathway class: Phosphatidylglycerol Biosynthesis
Sub-pathways: CDP-diacylglycerol biosynthesis I
Evidence in the reference record: computational

Summary (from the reference record of this pathway):
The biosynthesis of phosphatidylglycerol occurs at three subcellular locations, chloroplast, mitochondrion and ER. The chloroplastidic pathway (phosphatidylglycerol biosynthesis I (plastidic)) utilizes acyl-ACP as the acyl-donor [PMID 16774646], whereas the non-chloroplastidic pathway (depicted here) uses acyl-CoA as the acyl-donor.
